Carotenoid biosynthesis in Mycobacterium engbaekii
Subsystem of 188915.3 (emmamglass/ProbioticsAndWomensHealth), a genome-scale metabolic model of Mycobacterium engbaekii. It holds 5 reactions and 2 genes.
The model file names no subsystems; reactions are grouped by the subsystem or pathway that their identifiers have in BiGG, VMH, KEGG or MetaCyc, so a group may be only a fragment of its pathway.
The model names genes by KEGG entries, such as noo:FE634_21990. These are probably homologs, not this organism's own genes.

- 2 Geranylgeranyl diphosphate → PPi + H+ + Prephytoene diphosphate in the cytosol. Prephytoene-Diphosphate Synthase (EC 2.5.1.32, 2.5.1.99), encoded by noo:FE634_21990.
- Prephytoene diphosphate ⇌ PPi + H+ + 15-cis-Phytoene in the cytosol. Prephytoene-Diphosphate Synthase (EC 2.5.1.32), encoded by noo:FE634_21990.
- 15-cis-Phytoene + Plastoquinone ⇌ (15Z,9'Z)-di-cis-phytofluene + Plastoquinol in the cytosol. 15-cis-phytoene:plastoquinone oxidoreductase (EC 1.3.5.5), encoded by sva:SVA_2656.
- Plastoquinone + (15Z,9'Z)-di-cis-phytofluene ⇌ Plastoquinol + (6E,10Z,12E,14E,16Z,18E,20E,22Z,26E)-2,6,10,14,19,23,27,31-octamethyldotriaconta-2,6,10,12,14,16,18,20,22,26,30-undecaene in the cytosol. 15,9'-dicis-phytofluene:plastoquinone oxidoreductase (EC 1.3.5.5), encoded by sva:SVA_2656.
- Prephytoene diphosphate ⇌ Phytoene + PPi + H+ in the cytosol. PSase (EC 2.5.1.32), encoded by noo:FE634_21990.

Genes: sva:SVA_2656, noo:FE634_21990